Polypeptide chain elongation in Andreesenella acetica

Class: Protein biosynthesis. Proteins placed by automatic annotation (unreviewed entries).

Other members. Genes: efp (CACET_c18400, A0A0D8ICU6)
